EMBL GEMs Alcanivorax borkumensis SK2, a genome-scale metabolic model of Alcanivorax borkumensis SK2: subsystems with one or two reactions
The model file names no subsystems; reactions are grouped by the subsystem or pathway that their identifiers have in BiGG, VMH, KEGG or MetaCyc, so a group may be only a fragment of its pathway.

Benzoate degradation
- CoA + 3-Oxoadipyl-CoA → Acetyl-CoA + Succinyl-CoA in the cytosol. 3-oxoadipyl-CoA thiolase (EC 2.3.1.174), encoded by WP_011588267.1.

Tyrosine metabolism
- H2O + NAD+ + 2-Hydroxy-5-carboxymethylmuconate-Semialdehyde → 2 H+ + NADH + 5-Carboxymethyl-2-hydroxymuconate in the cytosol. 4 carboxy 2 hydroxymuconate 6 semialdehyde dehydrogenase (EC 1.2.1.60), no gene assigned.
- 2-Hydroxyhepta-2-4-dienedioate ⇌ 2-Oxohept-3-ene-1,7-dioate in the cytosol. 2-hydroxyhepta-2,4-diene-1,7-dioate isomerase, encoded by WP_011587364.1.

Aminosugars metabolism
- N-Acetyl-D-glucosamine 6-phosphate ⇌ N-Acetyl-D-glucosamine 1-phosphate in the cytosol. Phosphoacetylglucosamine mutase (EC 5.4.2.3), no gene assigned.

Carbohydrate Metabolism
- (S)-2-Acetolactate + H+ → CO2 + R Acetoin in the cytosol. Acetolactate decarboxylase (EC 4.1.1.5), no gene assigned.

Propanoate metabolism
- ATP + CoA + Propionate (n-C3:0) → AMP + Propanoyl-CoA + Diphosphate in the cytosol. Acetyl-CoA synthase (propionate) (EC 6.2.1.17), encoded by WP_011588519.1 or WP_011589012.1.
- CoA + NAD+ + (S)-Methylmalonate semialdehyde → CO2 + NADH + Propanoyl-CoA in the cytosol. (S)-Methylmalonate semialdehyde:NAD+ oxidoreductase (CoA-propanoylating) (EC 1.2.1.27), encoded by WP_011587318.1.

Pyruvate Met
- Acetyl phosphate + H2O → Acetate + H+ + Phosphate in the cytosol. Acylphosphatase (2) (EC 3.6.1.7), encoded by WP_011588823.1.

Nucleotide Metabolism
- AMP + Inorganic triphosphate ⇌ ADP + Diphosphate in the cytosol. Adenylate kinase (Inorganic triphosphate) (EC 2.7.4.3), no gene assigned.
- H+ + H2O + 5-Methylcytosine ⇌ Ammonium + Thymine in the cytosol. 5-Methylcytosine aminohydrolase (EC 3.5.4.1), encoded by WP_011588105.1.

Transport of unknown mechanism
- Acetamide [extracellular space] ⇌ Acetamide [cytosol]. Acetamide transport, extracellular, no gene assigned.

Coenzymes and prosthetic groups
- 5-amino-1-(5-phospho-D-ribosyl)imidazole + H2O → 4-Amino-5-hydroxymethyl-2-methylpyrimidine + Glycolaldehyde + 0.5 O2 + Phosphate in the cytosol. 4 amino 5 hydroxymethyl 2 methylpyrimidine synthetase, no gene assigned.

TCA cycle
- NAD+ + Dihydrolipoamide → H+ + NADH + Lipoamide in the cytosol. Pyruvate dehydrogenase (dihydrolipoamide dehydrogenase) reversible (EC 1.8.1.4), encoded by WP_011588775.1 or WP_011589461.1.
- 2-Oxoglutarate + H+ + Lipoamide ⇌ CO2 + S Succinyldihydrolipoamide in the cytosol. Oxoglutarate dehydrogenase (lipoamide) (EC 1.2.4.2), encoded by WP_011588777.1.

Stickland Reaction
- 2-Oxoglutarate + D-Alanine ⇌ D-Glutamate + Pyruvate in the cytosol. D-alanine transaminase (EC 2.6.1.21), encoded by WP_011589239.1.

Glycerolipid metabolism
- D-Glyceraldehyde + H+ + NADPH → Glycerol + NADP+ in the cytosol. Alcohol dehydrogenase  glycerol  NADP (EC 1.1.1.72), encoded by WP_011589775.1.
- D-Glyceraldehyde + H2O + NAD+ → (R)-Glycerate + 2 H+ + NADH in the cytosol. D-Glyceraldehyde dehydrogenase (EC 1.2.1.3), encoded by WP_011589980.1.

Redox Metabolism
- Formaldehyde + H2O + NAD+ → Formate + 2 H+ + NADH in the cytosol. Aldehyde dehydrogenase  formaldehyde  NAD (EC 1.2.1.46), encoded by WP_011589980.1.

Transport, ABC system
- ATP [cytosol] + H2O [cytosol] + Choline sulfate [periplasm] → ADP [cytosol] + H+ [cytosol] + Phosphate [cytosol] + Choline sulfate [cytosol]. Choline sulfate ABC transporter, no gene assigned.
- ATP [cytosol] + H2O [cytosol] + Urea [periplasm] → ADP [cytosol] + H+ [cytosol] + Phosphate [cytosol] + Urea [cytosol]. Urea transport via ABC system (periplasm), encoded by WP_011589262.1 and WP_011589264.1 and WP_011589782.1 and WP_011589784.1 and WP_011589785.1.

Alternate Carbon and Nitrogen source, Amines and Polyamines Metabolism
- H2O + Choline sulfate → Choline + H+ + Sulfate in the cytosol. CHOLINE-SULFATASE-RXN (EC 3.1.6.6), encoded by WP_011588393.1.

Pyrimidine metabolism
- CTP + H+ + H2O → Ammonium + UTP in the cytosol. DCTP deaminase (EC 3.5.4.13), encoded by WP_011588858.1.
- H2O + UTP → H+ + Phosphate + UDP in the cytosol. Nucleoside-triphosphatase (UTP) (EC 3.6.1.5), encoded by WP_011589156.1.

Fatty Acid Metabolism
- H+ + NADPH + O2 + Palmitoyl-CoA (n-C16:0CoA) → 2 H2O + Hexadecenoyl-CoA (n-C16:1CoA) + NADP+ in the cytosol. Palmitoyl CoA desaturase  n C160CoA   n C161CoA (EC 1.14.19.1), encoded by WP_011588997.1.
- H2O + Phosphatidyl 1D myo inositol → 1,2-Diacyl-sn-glycerol (dihexadecanoyl, n-C16:0) + H+ + 1D-myo-Inositol 1-phosphate in the cytosol. PLCD, no gene assigned.

Purine metabolism
- ATP + Deoxyguanosine → ADP + DGMP + H+ in the cytosol. Deoxyguanosine kinase (EC 2.7.1.113, 2.7.1.145, 2.7.1.74), encoded by WP_011587633.1.

Riboflavin metabolism
- GTP + 3 H2O → Formate + 2 H+ + Diphosphate + 2 5 Diamino 6 hydroxy 4 5 phosphoribosylamino pyrimidine in the cytosol. GTP cyclohydrolase II, encoded by WP_011589450.1.
- H+ + H2O + 2 5 Diamino 6 hydroxy 4 5 phosphoribosylamino pyrimidine → 5-Amino-6-(5'-phosphoribosylamino)uracil + Ammonium in the cytosol. Diaminohydroxyphosphoribosylaminopyrimidine deaminase, encoded by WP_011589452.1.

Wood Ljungadhl Pathway
- CO2 + H+ + Ferredoxin (reduced form 4:2) → Formate + Ferredoxin (oxidized form 4:2) in the cytosol. Formate Dehydrogenase(Ferredoxin dependent), encoded by WP_011588185.1.

Energy Metabolism
- 2 Fe3+ [extracellular space] + Ubiquinol [cytosol] → 2 Fe2+ [extracellular space] + 2 H+ [extracellular space] + Ubiquinone [cytosol]. Quinon:iron(III) oxidoreductase, no gene assigned.

Photosynthesis
- H+ + NADP+ + 2 Reduced ferredoxin ⇌ NADPH + 2 Oxidized ferredoxin in the cytosol. Ferredoxin---NADP+ reductase (EC 1.18.1.2), no gene assigned.

Central Metabolism
- FAD + Glycerol 3-phosphate → Dihydroxyacetone phosphate + FADH2 in the cytosol. Glycerol-3-phosphate dehydrogenase (FAD) (EC 1.1.99.5), encoded by WP_011588689.1.
- Acetoacetate + Succinyl-CoA → Acetoacetyl-CoA + Succinate in the cytosol. 3-oxoacid CoA-transferase (Succinyl-CoA: acetoacetate) (EC 2.8.3.5), encoded by WP_011589072.1.

Membrane Metabolism
- 5 L Glutamyl L alanine → L-Alanine + 5-Oxoproline in the cytosol. GGLUCT2, no gene assigned.

Galactose metabolism
- H2O + Tryptophanyl-beta-D-glucuronide → D-Glucuronate + H+ + L-Tryptophan in the cytosol. Beta-glucuronidase (tryptophanyl), no gene assigned.
- L-Tryptophan + UDP-D-glucuronate ⇌ UDP + Tryptophanyl-beta-D-glucuronide in the cytosol. Glucuronosyltransferase (tryptophanyl), no gene assigned.

Glyoxylate and dicarboxylate metabolism
- Glycolate + O2 → Glyoxylate + Hydrogen peroxide in the cytosol. Glycolate oxidase (EC 1.1.3.15), encoded by WP_035461604.1.
- Glyoxylate + H2O + NAD+ → 2 H+ + NADH + Oxalate in the cytosol. Glyoxylate oxidase, encoded by WP_011589980.1.

Glutathione metabolism
- 2 Reduced glutathione + Hydrogen peroxide → Oxidized glutathione + 2 H2O in the cytosol. Glutathione peridoxase (EC 1.11.1.9), encoded by WP_011589909.1.
- ATP + 2 H2O + 5-Oxoproline → ADP + L-Glutamate + H+ + Phosphate in the cytosol. 5-Oxoproline amidohydrolase (ATP-hydrolysing) (ir) (EC 3.5.2.9), encoded by WP_035460844.1.

Terpenoid backbone biosynthesis
- Hydroxymethylglutaryl CoA → Acetoacetate + Acetyl-CoA in the cytosol. Hydroxymethylglutaryl-CoA lyase (EC 4.1.3.4), encoded by WP_035460134.1.

Citrate cycle (TCA cycle)
- Isocitrate + NAD+ ⇌ 2-Oxoglutarate + CO2 + NADH in the cytosol. Isocitrate dehydrogenase (NAD) (EC 1.1.1.41), encoded by WP_011587592.1.

Channel-type facilitator
- Potassium [cytosol] + H+ [extracellular space] → H+ [cytosol] + Potassium [extracellular space]. Potassium transport out via proton antiport, encoded by WP_011589924.1 or WP_011589925.1 or WP_011589927.1 or WP_011589928.1 or WP_011589929.1.

Anaplerotic Pathway
- Menaquinol 8 + 2 Pyruvate + Dihydrolipoyl carrier protein LarG ⇌ 2 D-Lactate + Menaquinone 8 + Lipoyl carrier protein LarG in the cytosol. Lactate dehydrogenase, no gene assigned.

Polyprenyl Metabolism
- 2-C-methyl-D-erythritol 2,4-cyclodiphosphate + H+ → 1-hydroxy-2-methyl-2-(E)-butenyl 4-diphosphate + H2O in the cytosol. 2C-methyl-D-erythritol 2,4 cyclodiphosphate dehydratase, encoded by WP_011589139.1.

Sulfur metabolism
- 3 H2O + 3 NADP+ + Methanethiol ⇌ 4 H+ + Methanesulfonate + 3 NADPH in the cytosol. Metanesulfonate reductase  NADPH2 (EC 1.8.2.2), no gene assigned.
- 5 H+ + 3 NADPH + Sulfite → 3 H2O + Hydrogen sulfide + 3 NADP+ in the cytosol. Sulfite reductase (NADPH2) (EC 1.8.1.2), encoded by WP_011588471.1 and WP_011588789.1.

Other
- H+ + Ammonia ⇌ Ammonium in the cytosol. Ammomnium proton dissociation, spontaneous (no gene).

Biomass and maintenance functions
- ATP + H2O → ADP + H+ + Phosphate in the cytosol. Nucleoside-triphosphatase (ATP) (EC 3.6.4.9), encoded by WP_011587610.1 or WP_011587618.1 or WP_011589156.1 or WP_011589487.1.
- ATP + H2O → ADP + H+ + Phosphate in the cytosol. ATP maintenance requirement (EC 3.6.1.15, 3.6.1.3, 3.6.1.5), spontaneous (no gene).

Membrane bioenergetics
- 2 H+ [cytosol] + Nitrate [cytosol] + Menaquinol 7 [cytosol] → H2O [cytosol] + Nitrite [cytosol] + 2 H+ [extracellular space] + Menaquinone 7 [cytosol]. Nitrate reductase, encoded by WP_011588139.1 and WP_011588185.1.

Nitrite metabolism
- Nitrate + Reduced thioredoxin → H2O + Nitrite + Oxidized thioredoxin in the cytosol. NTRARz, encoded by WP_007148668.1.

Amino Acid Metabolism
- N2-Acetyl-L-ornithine + L-Glutamate ⇌ N-Acetyl-L-glutamate + Ornithine in the cytosol. Ornithine transacetylase (EC 2.3.1.35), encoded by WP_011587893.1.
- L-Homoserine + O-Phospho-L-serine → O-Phospho-L-homoserine + L-Serine in the cytosol. Phosphoserine:homoserine phosphotransferase, encoded by WP_011587574.1.

Gluconeogenesis
- H+ + Pyruvate + Lipoamide → CO2 + S-Acetyldihydrolipoamide in the cytosol. Pyruvate dehydrogenase (lipoamide) (EC 1.2.4.1), encoded by WP_011587907.1.
- CoA + S-Acetyldihydrolipoamide ⇌ Acetyl-CoA + Dihydrolipoamide in the cytosol. Pyruvate dehydrogenase (dihydrolipoamide) reversible (EC 2.3.1.12), encoded by WP_011587908.1.

Respiration
- ATP + Diphosphate → ADP + Inorganic triphosphate in the cytosol. Polyphosphate kinase, encoded by WP_011589734.1.

Vitamin B6 metabolism
- O2 + Pyridoxine → Hydrogen peroxide + Pyridoxal in the cytosol. Pyridoxine oxidase (EC 1.4.3.5), encoded by WP_011587598.1 or WP_011589484.1.

Pyridoxine Metabolism
- 2 Hydrogen peroxide + Pyridoxamine → 2 H2O + Ammonium + 0.5 O2 + Pyridoxal in the cytosol. Pyridoxal oxidase (EC 1.4.3.5), encoded by WP_011587598.1.

Nucleotides
- ATP + H+ + Sulfate → Adenosine 5'-phosphosulfate + Diphosphate in the cytosol. Sulfate adenylyltransferase (EC 2.7.7.4), encoded by WP_041705248.1.

Alanine, aspartate and glutamate metabolism
- Pyruvate + L-Serine ⇌ L-Alanine + Hydroxypyruvate in the cytosol. Serine-pyruvate aminotransferase (EC 2.6.1.51), no gene assigned.

Oxidoreduction of electron transfer metabolites
- H+ + NADPH + Succinyl-CoA ⇌ CoA + NADP+ + Succinic semialdehyde in the cytosol. Succinyl-coA reductase (NADPH) (EC 1.2.1.76), encoded by WP_011587797.1.

SUCC transport
- ATP [cytosol] + H2O [cytosol] + Succinate [extracellular space] → ADP [cytosol] + H+ [cytosol] + Phosphate [cytosol] + Succinate [cytosol]. Succinate transport via ABC system, encoded by WP_011589424.1.

Phosphate and sulfur
- 4 H+ + 3 NADPH + Sulfite → 3 H2O + Hydrogen sulfide + 3 NADP+ in the cytosol. Sulfite reductase  NADPH2 (EC 1.8.1.2), encoded by WP_011589402.1.

Cofactor and Prosthetic Group Metabolism
- Hydrogen peroxide + Reduced thioredoxin → 2 H2O + Oxidized thioredoxin in the cytosol. Hydrogen peroxide reductase (thioredoxin) (EC 1.11.1.16), encoded by (WP_011588058.1 and WP_011588405.1) or (WP_011588058.1 and WP_011589736.1).

Tryptophan metabolism
- 2-Oxoglutarate + L-Tryptophan ⇌ L-Glutamate + Indolepyruvate in the cytosol. Tryptophan transaminase (EC 2.6.1.27), encoded by WP_011587792.1 or WP_041705340.1.

UREA CYCLE
- 2 H+ + H2O + Urea → CO2 + 2 Ammonium in the cytosol. Urease (EC 3.5.1.5), encoded by (WP_011589990.1 and WP_011589991.1 and WP_011589992.1) or (WP_011589986.1 and WP_011589987.1 and WP_011589989.1 and WP_011589990.1 and WP_011589991.1 and WP_011589992.1 and WP_050731526.1).